MapMan bin: Cell wall organisation > cutin and suberin > biosynthesis regulation > transcription factor (SHN)
Species: Lolium perenne
Database: MapMan bin assignment (PLAZA 5.0)
Identifier: 21.9.3.1
Parent bin: Cell wall organisation > cutin and suberin > biosynthesis regulation

Genes assigned to this bin (2):
- V3.Lp_chr6_0G6484
- V3.Lp_chr7_0.1G8820
